3-deoxy-D-manno-octulosonate biosynthesis in Shewanella benthica KT99

Class: Carbohydrate biosynthesis. Proteins placed by automatic annotation (unreviewed entries).

Sub-pathway: 3-deoxy-D-manno-octulosonate from D-ribulose 5-phosphate
Step 2 of 3: 3-deoxy-8-phosphooctulonate synthase (EC 2.5.1.55). Genes: kdsA (KT99_21129, A9DBG9)
  D-arabinose 5-phosphate + phosphoenolpyruvate + H2O = 3-deoxy-alpha-D-manno-2-octulosonate-8-phosphate + phosphate [RHEA:14053]
